Cell Envelope Biosynthesis in Methylacidiphilum kamchatkense Kam1
Subsystem of EMBL GEMs Methylacidiphilum kamchatkense Kam1, a genome-scale metabolic model of Methylacidiphilum kamchatkense Kam1. It holds 107 reactions and 27 genes.
The model file names no subsystems; reactions are grouped by the subsystem or pathway that their identifiers have in BiGG, VMH, KEGG or MetaCyc, so a group may be only a fragment of its pathway.

1. 3-oxoacyl-[acyl-carrier-protein] reductase (n-C4:0), EC 1.1.1.100
   Acetoacetyl-ACP + H+ + NADPH <-> (3R)-3-Hydroxyacyl-[acyl-carrier protein] + NADP+  (cytosol)
   Genes: WP_039720569.1 or WP_039721458.1

2. 3-hydroxyacyl-[acyl-carrier-protein] dehydratase (n-C4:0), EC 4.2.1.58
   (3R)-3-Hydroxyacyl-[acyl-carrier protein] -> But-2-enoyl-[acyl-carrier protein] + H2O  (cytosol)

3. Enoyl-[acyl-carrier-protein] reductase (NADH) (n-C4:0), EC 2.3.1.-
   But-2-enoyl-[acyl-carrier protein] + H+ + NADH -> Butyryl-ACP (n-C4:0ACP) + NAD+  (cytosol)
   Genes: WP_039721126.1

4. 3-oxoacyl-[acyl-carrier-protein] synthase (n-C6:0), EC 2.3.1.86
   Butyryl-ACP (n-C4:0ACP) + H+ + Malonyl-[acyl-carrier protein] -> 3-Oxohexanoyl-[acyl-carrier protein] + Acyl carrier protein + CO2  (cytosol)
   Genes: WP_052250547.1

5. 3-oxoacyl-[acyl-carrier-protein] reductase (n-C6:0), EC 2.3.1.86
   3-Oxohexanoyl-[acyl-carrier protein] + H+ + NADPH <-> (R)-3-Hydroxyhexanoyl-[acyl-carrier protein] + NADP+  (cytosol)
   Genes: WP_039720569.1 or WP_039721458.1

6. 3-hydroxyacyl-[acyl-carrier-protein] dehydratase (n-C6:0), EC 4.2.1.59
   (R)-3-Hydroxyhexanoyl-[acyl-carrier protein] -> H2O + Trans-Hex-2-enoyl-[acyl-carrier protein]  (cytosol)

7. Enoyl-[acyl-carrier-protein] reductase (NADH) (n-C6:0), EC 2.3.1.-
   H+ + NADH + Trans-Hex-2-enoyl-[acyl-carrier protein] -> Hexanoyl-ACP (n-C6:0ACP) + NAD+  (cytosol)
   Genes: WP_039721126.1

8. 3-oxoacyl-[acyl-carrier-protein] synthase (n-C8:0), EC 2.3.1.86
   H+ + Hexanoyl-ACP (n-C6:0ACP) + Malonyl-[acyl-carrier protein] -> 3-Oxooctanoyl-[acyl-carrier protein] + Acyl carrier protein + CO2  (cytosol)
   Genes: WP_052250547.1

9. 3-oxoacyl-[acyl-carrier-protein] reductase (n-C8:0), EC 2.3.1.86
   3-Oxooctanoyl-[acyl-carrier protein] + H+ + NADPH <-> (R)-3-Hydroxyoctanoyl-[acyl-carrier protein] + NADP+  (cytosol)
   Genes: WP_039720569.1 or WP_039721458.1

10. 3-hydroxyacyl-[acyl-carrier-protein] dehydratase (n-C8:0), EC 4.2.1.59
   (R)-3-Hydroxyoctanoyl-[acyl-carrier protein] -> H2O + Trans-Oct-2-enoyl-[acyl-carrier protein]  (cytosol)

11. Enoyl-[acyl-carrier-protein] reductase (NADH) (n-C8:0), EC 2.3.1.-
   H+ + NADH + Trans-Oct-2-enoyl-[acyl-carrier protein] -> NAD+ + Octanoyl-ACP (n-C8:0ACP)  (cytosol)
   Genes: WP_039721126.1

12. 3-oxoacyl-[acyl-carrier-protein] synthase (n-C10:0), EC 2.3.1.86
   H+ + Malonyl-[acyl-carrier protein] + Octanoyl-ACP (n-C8:0ACP) -> 3-Oxodecanoyl-[acyl-carrier protein] + Acyl carrier protein + CO2  (cytosol)
   Genes: WP_052250547.1

13. 3-oxoacyl-[acyl-carrier-protein] reductase (n-C10:0), EC 2.3.1.86
   3-Oxodecanoyl-[acyl-carrier protein] + H+ + NADPH <-> (R)-3-Hydroxydecanoyl-[acyl-carrier protein] + NADP+  (cytosol)
   Genes: WP_039720569.1 or WP_039721458.1

14. 3-hydroxyacyl-[acyl-carrier-protein] dehydratase (n-C10:0), EC 4.2.1.59
   (R)-3-Hydroxydecanoyl-[acyl-carrier protein] -> H2O + Trans-Dec-2-enoyl-[acyl-carrier protein]  (cytosol)

15. Enoyl-[acyl-carrier-protein] reductase (NADH) (n-C10:0), EC 2.3.1.-
   H+ + NADH + Trans-Dec-2-enoyl-[acyl-carrier protein] -> Decanoyl-ACP (n-C10:0ACP) + NAD+  (cytosol)
   Genes: WP_039721126.1

16. 3-oxoacyl-[acyl-carrier-protein] synthase (n-C12:0), EC 2.3.1.86
   Decanoyl-ACP (n-C10:0ACP) + H+ + Malonyl-[acyl-carrier protein] -> 3-Oxododecanoyl-[acyl-carrier protein] + Acyl carrier protein + CO2  (cytosol)
   Genes: WP_052250547.1

17. 3-oxoacyl-[acyl-carrier-protein] reductase (n-C12:0), EC 2.3.1.86
   3-Oxododecanoyl-[acyl-carrier protein] + H+ + NADPH <-> (R)-3-Hydroxydodecanoyl-[acyl-carrier protein] + NADP+  (cytosol)
   Genes: WP_039720569.1 or WP_039721458.1

18. 3-hydroxyacyl-[acyl-carrier-protein] dehydratase (n-C12:0), EC 4.2.1.59
   (R)-3-Hydroxydodecanoyl-[acyl-carrier protein] -> H2O + Trans-Dodec-2-enoyl-[acyl-carrier protein]  (cytosol)

19. Enoyl-[acyl-carrier-protein] reductase (NADH) (n-C12:0), EC 2.3.1.-
   H+ + NADH + Trans-Dodec-2-enoyl-[acyl-carrier protein] -> Dodecanoyl-ACP (n-C12:0ACP) + NAD+  (cytosol)
   Genes: WP_039721126.1

20. 3-oxoacyl-[acyl-carrier-protein] synthase (n-C14:0), EC 2.3.1.86
   Dodecanoyl-ACP (n-C12:0ACP) + H+ + Malonyl-[acyl-carrier protein] -> 3-Oxotetradecanoyl-[acyl-carrier protein] + Acyl carrier protein + CO2  (cytosol)
   Genes: WP_052250547.1

21. 3-oxoacyl-[acyl-carrier-protein] reductase (n-C14:0), EC 2.3.1.86
   3-Oxotetradecanoyl-[acyl-carrier protein] + H+ + NADPH <-> (R)-3-Hydroxytetradecanoyl-[acyl-carrier protein] + NADP+  (cytosol)
   Genes: WP_039720569.1 or WP_039721458.1

22. 3-hydroxyacyl-[acyl-carrier-protein] dehydratase (n-C14:0), EC 4.2.1.59
   (R)-3-Hydroxytetradecanoyl-[acyl-carrier protein] -> H2O + Trans-Tetradec-2-enoyl-[acyl-carrier protein]  (cytosol)

23. Enoyl-[acyl-carrier-protein] reductase (NADH) (n-C14:0), EC 2.3.1.-
   H+ + NADH + Trans-Tetradec-2-enoyl-[acyl-carrier protein] -> Myristoyl-ACP (n-C14:0ACP) + NAD+  (cytosol)
   Genes: WP_039721126.1

24. 3-oxoacyl-[acyl-carrier-protein] synthase (n-C16:0), EC 2.3.1.86
   H+ + Malonyl-[acyl-carrier protein] + Myristoyl-ACP (n-C14:0ACP) -> 3-Oxohexadecanoyl-[acyl-carrier protein] + Acyl carrier protein + CO2  (cytosol)
   Genes: WP_052250547.1

25. 3-oxoacyl-[acyl-carrier-protein] reductase (n-C16:0), EC 2.3.1.86
   3-Oxohexadecanoyl-[acyl-carrier protein] + H+ + NADPH <-> R-3-hydroxypalmitoyl-[acyl-carrier protein] + NADP+  (cytosol)
   Genes: WP_039720569.1 or WP_039721458.1

26. 3-hydroxyacyl-[acyl-carrier-protein] dehydratase (n-C16:0), EC 4.2.1.59
   R-3-hydroxypalmitoyl-[acyl-carrier protein] -> H2O + Trans-Hexadec-2-enoyl-[acyl-carrier protein]  (cytosol)

27. Enoyl-[acyl-carrier-protein] reductase (NADH) (n-C16:0), EC 1.3.1.9
   H+ + NADH + Trans-Hexadec-2-enoyl-[acyl-carrier protein] -> NAD+ + Palmitoyl-ACP (n-C16:0ACP)  (cytosol)
   Genes: WP_039721126.1

28. 3-oxoacyl-[acyl-carrier-protein] synthase (n-C18:0), EC 2.3.1.41
   H+ + Malonyl-[acyl-carrier protein] + Palmitoyl-ACP (n-C16:0ACP) -> 3-Oxooctadecanoyl-[acyl-carrier protein] + Acyl carrier protein + CO2  (cytosol)
   Genes: WP_052250547.1

29. 3-oxoacyl-[acyl-carrier-protein] reductase (n-C18:0), EC 1.1.1.100
   3-Oxooctadecanoyl-[acyl-carrier protein] + H+ + NADPH <-> (R)-3-Hydroxyoctadecanoyl-[acyl-carrier protein] + NADP+  (cytosol)
   Genes: WP_039720569.1 or WP_039721458.1

30. 3-hydroxyacyl-[acyl-carrier-protein] dehydratase (n-C18:0), EC 4.2.1.61
   (R)-3-Hydroxyoctadecanoyl-[acyl-carrier protein] -> H2O + Trans-octadec-2-enoyl-[acyl-carrier protein]  (cytosol)

31. Enoyl-[acyl-carrier-protein] reductase (NADH) (n-C18:0), EC 1.3.1.9
   H+ + NADH + Trans-octadec-2-enoyl-[acyl-carrier protein] -> NAD+ + Octadecanoyl-ACP (n-C18:0ACP)  (cytosol)
   Genes: WP_039721126.1

32. Enoyl-[acyl-carrier-protein] reductase (NADPH) (n-C18:0), EC 1.3.1.10
   H+ + NADPH + Trans-octadec-2-enoyl-[acyl-carrier protein] -> NADP+ + Octadecanoyl-ACP (n-C18:0ACP)  (cytosol)
   Genes: WP_039721126.1

33. Acyl-[acyl-carrier-protein] synthetase (n-C14:0), EC 6.2.1.20
   Acyl carrier protein + ATP + Tetradecanoate (n-C14:0) -> AMP + Myristoyl-ACP (n-C14:0ACP) + Diphosphate  (cytosol)
   Genes: WP_039720994.1

34. Acyl-[acyl-carrier-protein] synthetase  (n-C14:1), EC 6.2.1.20
   Acyl carrier protein + ATP + Tetradecenoate (n-C14:1) -> AMP + Diphosphate + Cis-tetradec-7-enoyl-[acyl-carrier protein] (n-C14:1)  (cytosol)
   Genes: WP_039720994.1

35. 3-oxoacyl-[acyl-carrier-protein] synthase (n-C16:1), EC 2.3.1.41
   H+ + Malonyl-[acyl-carrier protein] + Cis-tetradec-7-enoyl-[acyl-carrier protein] (n-C14:1) -> 3-oxo-cis-palm-9-eoyl-[acyl-carrier protein] + Acyl carrier protein + CO2  (cytosol)
   Genes: WP_052250547.1

36. 3-oxoacyl-[acyl-carrier-protein] reductase (n-C16:1), EC 1.1.1.100
   3-oxo-cis-palm-9-eoyl-[acyl-carrier protein] + H+ + NADPH -> (R)-3-hydroxy-cis-palm-9-eoyl-[acyl-carrier protein] + NADP+  (cytosol)
   Genes: WP_039720569.1 or WP_039721458.1

37. 3-hydroxyacyl-[acyl-carrier-protein] dehydratase (n-C16:1), EC 4.2.1.61
   (R)-3-hydroxy-cis-palm-9-eoyl-[acyl-carrier protein] -> H2O + Trans-3-cis-9-palmitoleoyl-[acyl-carrier protein]  (cytosol)

38. Enoyl-[acyl-carrier-protein] reductase (NADH) (n-C16:1), EC 1.3.1.9
   H+ + NADH + Trans-3-cis-9-palmitoleoyl-[acyl-carrier protein] -> Cis-hexadec-9-enoyl-[acyl-carrier protein] (n-C16:1) + NAD+  (cytosol)
   Genes: WP_039721126.1

39. 3-oxoacyl-[acyl-carrier-protein] synthase (n-C18:1), EC 2.3.1.179
   H+ + Cis-hexadec-9-enoyl-[acyl-carrier protein] (n-C16:1) + Malonyl-[acyl-carrier protein] -> 3-oxo-cis-vacc-11-enoyl-[acyl-carrier protein] + Acyl carrier protein + CO2  (cytosol)
   Genes: WP_052250547.1

40. 3-oxoacyl-[acyl-carrier-protein] reductase (n-C18:1), EC 1.1.1.100
   3-oxo-cis-vacc-11-enoyl-[acyl-carrier protein] + H+ + NADPH -> (R)-3-hydroxy-cis-vacc-11-enoyl-[acyl-carrier protein] + NADP+  (cytosol)
   Genes: WP_039720569.1 or WP_039721458.1

41. 3-hydroxyacyl-[acyl-carrier-protein] dehydratase (n-C18:1), EC 4.2.1.61
   (R)-3-hydroxy-cis-vacc-11-enoyl-[acyl-carrier protein] -> H2O + Trans-3-cis-11-vacceoyl-[acyl-carrier protein]  (cytosol)

42. Enoyl-[acyl-carrier-protein] reductase (NADH) (n-C18:1), EC 1.3.1.9
   H+ + NADH + Trans-3-cis-11-vacceoyl-[acyl-carrier protein] -> NAD+ + Cis-octadec-11-enoyl-[acyl-carrier protein] (n-C18:1)  (cytosol)
   Genes: WP_039721126.1

43. Enoyl-[acyl-carrier-protein] reductase (NADPH) (n-C18:1), EC 1.3.1.10
   H+ + NADPH + Trans-3-cis-11-vacceoyl-[acyl-carrier protein] -> NADP+ + Cis-octadec-11-enoyl-[acyl-carrier protein] (n-C18:1)  (cytosol)
   Genes: WP_039721126.1

44. Acyl-[acyl-carrier-protein] synthetase  (n-C16:0), EC 6.2.1.20
   Acyl carrier protein + ATP + Hexadecanoate (n-C16:0) -> AMP + Palmitoyl-ACP (n-C16:0ACP) + Diphosphate  (cytosol)
   Genes: WP_039720994.1

45. Acyl-[acyl-carrier-protein] synthetase  (n-C16:1)
   Acyl carrier protein + ATP + Hexadecenoate (n-C16:1) -> AMP + Cis-hexadec-9-enoyl-[acyl-carrier protein] (n-C16:1) + Diphosphate  (cytosol)
   Genes: WP_039720994.1

46. Acyl-[acyl-carrier-protein] synthetase  (n-C18:1)
   Acyl carrier protein + ATP + Octadecenoate (n-C18:1) -> AMP + Cis-octadec-11-enoyl-[acyl-carrier protein] (n-C18:1) + Diphosphate  (cytosol)
   Genes: WP_039720994.1

47. Acyl-[acyl-carrier-protein] synthetase  (n-C18:0), EC 6.2.1.20
   Acyl carrier protein + ATP + Octadecanoate (n-C18:0) -> AMP + Octadecanoyl-ACP (n-C18:0ACP) + Diphosphate  (cytosol)
   Genes: WP_039720994.1

48. Acyl-[acyl-carrier-protein] synthetase  (n-C12:0), EC 6.2.1.
   Acyl carrier protein + ATP + Dodecanoate (n-C12:0) -> AMP + Dodecanoyl-ACP (n-C12:0ACP) + Diphosphate  (cytosol)
   Genes: WP_039720994.1

49. Acyl-[acyl-carrier-protein] synthetase  (n-C10:0), EC 6.2.1.20
   Acyl carrier protein + ATP + Decanoate (n-C10:0) -> AMP + Decanoyl-ACP (n-C10:0ACP) + Diphosphate  (cytosol)
   Genes: WP_039720994.1

50. Fatty-acyl-ACP hydrolase, EC 3.1.2.21
   Decanoyl-ACP (n-C10:0ACP) + H2O -> Acyl carrier protein + Decanoate (n-C10:0) + H+  (cytosol)

51. Acyl-[acyl-carrier-protein] synthetase  (n-C8:0), EC 6.2.1.
   Acyl carrier protein + ATP + Octanoate (n-C8:0) -> AMP + Octanoyl-ACP (n-C8:0ACP) + Diphosphate  (cytosol)
   Genes: WP_039720994.1

52. Fatty-acyl-ACP hydrolase, EC 3.1.2.21
   H2O + Octanoyl-ACP (n-C8:0ACP) -> Acyl carrier protein + H+ + Octanoate (n-C8:0)  (cytosol)

53. Enoyl-[acyl-carrier-protein] reductase (NADPH) (n-C16:1), EC 1.3.1.10
   H+ + NADPH + Trans-3-cis-9-palmitoleoyl-[acyl-carrier protein] -> Cis-hexadec-9-enoyl-[acyl-carrier protein] (n-C16:1) + NADP+  (cytosol)
   Genes: WP_039721126.1

54. Enoyl-[acyl-carrier-protein] reductase (NADPH) (n-C16:0), EC 1.3.1.10
   H+ + NADPH + Trans-Hexadec-2-enoyl-[acyl-carrier protein] -> NADP+ + Palmitoyl-ACP (n-C16:0ACP)  (cytosol)
   Genes: WP_039721126.1

55. Enoyl-[acyl-carrier-protein] reductase (NADPH) (n-C14:0), EC 2.3.1.86
   H+ + NADPH + Trans-Tetradec-2-enoyl-[acyl-carrier protein] -> Myristoyl-ACP (n-C14:0ACP) + NADP+  (cytosol)
   Genes: WP_039721126.1

56. Enoyl-[acyl-carrier-protein] reductase (NADPH) (n-C12:0), EC 2.3.1.86
   H+ + NADPH + Trans-Dodec-2-enoyl-[acyl-carrier protein] -> Dodecanoyl-ACP (n-C12:0ACP) + NADP+  (cytosol)
   Genes: WP_039721126.1

57. Enoyl-[acyl-carrier-protein] reductase (NADPH) (n-C10:0), EC 2.3.1.86
   H+ + NADPH + Trans-Dec-2-enoyl-[acyl-carrier protein] -> Decanoyl-ACP (n-C10:0ACP) + NADP+  (cytosol)
   Genes: WP_039721126.1

58. Trans-2-decenoyl-ACP isomerase
   Trans-Dec-2-enoyl-[acyl-carrier protein] <-> Cis-dec-3-enoyl-[acyl-carrier protein] (n-C10:1)  (cytosol)

59. 3-oxoacyl-[acyl-carrier-protein] synthase (n-C12:1), EC 2.3.1.41
   Cis-dec-3-enoyl-[acyl-carrier protein] (n-C10:1) + H+ + Malonyl-[acyl-carrier protein] -> 3-oxo-cis-dodec-5-enoyl-[acyl-carrier protein] + Acyl carrier protein + CO2  (cytosol)
   Genes: WP_052250547.1

60. 3-oxoacyl-[acyl-carrier-protein] reductase (n-C12:1), EC 1.1.1.100
   3-oxo-cis-dodec-5-enoyl-[acyl-carrier protein] + H+ + NADPH -> (R)-3-hydroxy-cis-dodec-5-enoyl-[acyl-carrier protein] + NADP+  (cytosol)
   Genes: WP_039720569.1 or WP_039721458.1

61. 3-hydroxyacyl-[acyl-carrier-protein] dehydratase (n-C12:1), EC 4.2.1.61
   (R)-3-hydroxy-cis-dodec-5-enoyl-[acyl-carrier protein] -> H2O + Trans-3-cis-5-dodecenoyl-[acyl-carrier protein]  (cytosol)

62. Enoyl-[acyl-carrier-protein] reductase (NADH) (n-C12:1), EC 1.3.1.9
   H+ + NADH + Trans-3-cis-5-dodecenoyl-[acyl-carrier protein] -> Cis-dodec-5-enoyl-[acyl-carrier protein] (n-C12:1) + NAD+  (cytosol)
   Genes: WP_039721126.1

63. 3-oxoacyl-[acyl-carrier-protein] synthase (n-C14:1), EC 2.3.1.41
   Cis-dodec-5-enoyl-[acyl-carrier protein] (n-C12:1) + H+ + Malonyl-[acyl-carrier protein] -> 3-oxo-cis-myristol-7-eoyl-[acyl-carrier protein] + Acyl carrier protein + CO2  (cytosol)
   Genes: WP_052250547.1

64. 3-oxoacyl-[acyl-carrier-protein] reductase (n-C14:1), EC 1.1.1.100
   3-oxo-cis-myristol-7-eoyl-[acyl-carrier protein] + H+ + NADPH -> (R)-3-hydroxy-cis-myristol-7-eoyl-[acyl-carrier protein] + NADP+  (cytosol)
   Genes: WP_039720569.1 or WP_039721458.1

65. 3-hydroxyacyl-[acyl-carrier-protein] dehydratase (n-C14:1), EC 4.2.1.61
   (R)-3-hydroxy-cis-myristol-7-eoyl-[acyl-carrier protein] -> H2O + Trans-3-cis-7-myristoleoyl-[acyl-carrier protein]  (cytosol)

66. Enoyl-[acyl-carrier-protein] reductase (NADH) (n-C14:1), EC 1.3.1.9
   H+ + NADH + Trans-3-cis-7-myristoleoyl-[acyl-carrier protein] -> NAD+ + Cis-tetradec-7-enoyl-[acyl-carrier protein] (n-C14:1)  (cytosol)
   Genes: WP_039721126.1

67. Enoyl-[acyl-carrier-protein] reductase (NADPH) (n-C14:1), EC 1.3.1.10
   H+ + NADPH + Trans-3-cis-7-myristoleoyl-[acyl-carrier protein] -> NADP+ + Cis-tetradec-7-enoyl-[acyl-carrier protein] (n-C14:1)  (cytosol)
   Genes: WP_039721126.1

68. Enoyl-[acyl-carrier-protein] reductase (NADPH) (n-C12:1), EC 1.3.1.10
   H+ + NADPH + Trans-3-cis-5-dodecenoyl-[acyl-carrier protein] -> Cis-dodec-5-enoyl-[acyl-carrier protein] (n-C12:1) + NADP+  (cytosol)
   Genes: WP_039721126.1

69. Enoyl-[acyl-carrier-protein] reductase (NADPH) (n-C8:0), EC 2.3.1.86
   H+ + NADPH + Trans-Oct-2-enoyl-[acyl-carrier protein] -> NADP+ + Octanoyl-ACP (n-C8:0ACP)  (cytosol)
   Genes: WP_039721126.1

70. Enoyl-[acyl-carrier-protein] reductase (NADPH) (n-C6:0), EC 2.3.1.86
   H+ + NADPH + Trans-Hex-2-enoyl-[acyl-carrier protein] -> Hexanoyl-ACP (n-C6:0ACP) + NADP+  (cytosol)
   Genes: WP_039721126.1

71. Enoyl-[acyl-carrier-protein] reductase (NADPH) (n-C4:0), EC 2.3.1.86
   But-2-enoyl-[acyl-carrier protein] + H+ + NADPH -> Butyryl-ACP (n-C4:0ACP) + NADP+  (cytosol)
   Genes: WP_039721126.1

72. D-alanine-D-alanine ligase (reversible), EC 6.3.2.4
   2 D-Alanine + ATP <-> ADP + D-Alanyl-D-alanine + H+ + Phosphate  (cytosol)
   Genes: WP_039720641.1

73. UDP-N-acetylmuramoyl-L-alanyl-D-glutamyl-meso-2,6-diaminopimeloyl-D-alanyl-D-alanine synthetase, EC 6.3.2.10
   D-Alanyl-D-alanine + ATP + UDP-N-acetylmuramoyl-L-alanyl-D-gamma-glutamyl-meso-2,6-diaminopimelate -> ADP + H+ + Phosphate + UDP-N-acetylmuramoyl-L-alanyl-D-glutamyl-meso-2,6-diaminopimeloyl-D-alanyl-D-alanine  (cytosol)
   Genes: WP_039720635.1

74. Phospho-N-acetylmuramoyl-pentapeptide-transferase (meso-2,6-diaminopimelate), EC 2.7.8.13
   Undecaprenyl phosphate + UDP-N-acetylmuramoyl-L-alanyl-D-glutamyl-meso-2,6-diaminopimeloyl-D-alanyl-D-alanine -> Undecaprenyl-diphospho-N-acetylmuramoyl-L-alanyl-D-glutamyl-meso-2,6-diaminopimeloyl-D-alanyl-D-alanine + UMP  (cytosol)
   Genes: WP_039720636.1

75. UDP-N-acetylglucosamine-N-acetylmuramyl-(pentapeptide)pyrophosphoryl-undecaprenol N-acetylglucosamine transferase, EC 2.4.1.227
   UDP-N-acetyl-D-glucosamine + Undecaprenyl-diphospho-N-acetylmuramoyl-L-alanyl-D-glutamyl-meso-2,6-diaminopimeloyl-D-alanyl-D-alanine -> H+ + Undecaprenyl-diphospho-N-acetylmuramoyl-(N-acetylglucosamine)-L-ala-D-glu-meso-2,6-diaminopimeloyl-D-ala-D-ala + UDP  (cytosol)
   Genes: WP_039721703.1

76. PBP substrate translocator
   Undecaprenyl-diphospho-N-acetylmuramoyl-(N-acetylglucosamine)-L-ala-D-glu-meso-2,6-diaminopimeloyl-D-ala-D-ala [cytosol] <-> Undecaprenyl-diphospho-N-acetylmuramoyl-(N-acetylglucosamine)-L-ala-D-glu-meso-2,6-diaminopimeloyl-D-ala-D-ala [extracellular space]

77. Fatty-acid-CoA ligase (tetradecenoate transport via vectoral Co-A coupling)
   ATP [cytosol] + CoA [cytosol] + H+ [periplasm] + Tetradecenoate (n-C14:1) [periplasm] -> AMP [cytosol] + H+ [cytosol] + Diphosphate [cytosol] + Tetradecenoyl-CoA (n-C14:1CoA) [cytosol]

78. Fatty-acid-CoA thioesterase (tetradecenoate)
   H2O + Tetradecenoyl-CoA (n-C14:1CoA) -> CoA + H+ + Tetradecenoate (n-C14:1)  (cytosol)

79. Fatty-acid-CoA ligase (hexadecenoate transport via vectoral Co-A coupling)
   ATP [cytosol] + CoA [cytosol] + H+ [periplasm] + Hexadecenoate (n-C16:1) [periplasm] -> AMP [cytosol] + H+ [cytosol] + Hexadecenoyl-CoA (n-C16:1CoA) [cytosol] + Diphosphate [cytosol]

80. Fatty-acid-CoA thioesterase (hexadecenoate)
   H2O + Hexadecenoyl-CoA (n-C16:1CoA) -> CoA + H+ + Hexadecenoate (n-C16:1)  (cytosol)

81. Glucosamine-1-phosphate N-acetyltransferase, EC 2.3.1.157
   Acetyl-CoA + D-Glucosamine 1-phosphate -> N-Acetyl-D-glucosamine 1-phosphate + CoA + H+  (cytosol)
   Genes: WP_039720803.1

82. UDP-N-acetylglucosamine diphosphorylase, EC 2.7.7.23
   N-Acetyl-D-glucosamine 1-phosphate + H+ + UTP -> Diphosphate + UDP-N-acetyl-D-glucosamine  (cytosol)
   Genes: WP_039720803.1

83. UDP-N-acetylglucosamine 1-carboxyvinyltransferase, EC 2.5.1.7
   Phosphoenolpyruvate + UDP-N-acetyl-D-glucosamine -> Phosphate + UDP-N-acetyl-3-O-(1-carboxyvinyl)-D-glucosamine  (cytosol)
   Genes: WP_039721222.1

84. UDP-N-acetylenolpyruvoylglucosamine reductase, EC 1.3.1.98
   H+ + NADPH + UDP-N-acetyl-3-O-(1-carboxyvinyl)-D-glucosamine -> NADP+ + UDP-N-acetylmuramate  (cytosol)

85. UDP-N-acetylmuramoyl-L-alanine synthetase, EC 6.3.2.8
   L-Alanine + ATP + UDP-N-acetylmuramate -> ADP + H+ + Phosphate + UDP-N-acetylmuramoyl-L-alanine  (cytosol)
   Genes: WP_039720640.1

86. UDP-N-acetylmuramoyl-L-alanyl-D-glutamate synthetase, EC 6.3.2.9
   ATP + D-Glutamate + UDP-N-acetylmuramoyl-L-alanine -> ADP + H+ + Phosphate + UDP-N-acetylmuramoyl-L-alanyl-D-glutamate  (cytosol)
   Genes: WP_039721413.1

87. UDP-N-acetylmuramoyl-L-alanyl-D-glutamyl-meso-2,6-diaminopimelate synthetase, EC 6.3.2.13
   Meso-2,6-Diaminoheptanedioate + ATP + UDP-N-acetylmuramoyl-L-alanyl-D-glutamate -> ADP + H+ + Phosphate + UDP-N-acetylmuramoyl-L-alanyl-D-gamma-glutamyl-meso-2,6-diaminopimelate  (cytosol)
   Genes: WP_039720634.1

88. Alpha-D-glucose cytidylyltransferase, EC 2.7.7.33
   CTP + D-Glucose 1-phosphate + H+ <-> Diphosphate + CDP-glucose  (cytosol)
   Genes: WP_039721198.1

89. CDP glucose 4 6 dehydratase, EC 4.2.1.45
   CDP-glucose -> H2O + CDP-4-dehydro-6-deoxy-D-glucose  (cytosol)

90. CDP 4 dehydro 6 deoxyglucose reductase
   H+ + NADH + CDP-4-dehydro-6-deoxy-D-glucose -> H2O + NAD+ + CDP-4-dehydro-3-6-dideoxy-D-glucose  (cytosol)

91. CDP abequose synthase
   H+ + NADH + CDP-4-dehydro-3-6-dideoxy-D-glucose -> NAD+ + CDP-abequose  (cytosol)

92. Glucose-1-phosphate thymidylyltransferase, EC 2.7.7.24
   DTTP + D-Glucose 1-phosphate + H+ -> DTDPglucose + Diphosphate  (cytosol)
   Genes: WP_039721198.1 or WP_039721414.1 or WP_079254254.1

93. DTDPglucose 4,6-dehydratase, EC 4.2.1.46
   DTDPglucose -> DTDP-4-dehydro-6-deoxy-D-glucose + H2O  (cytosol)
   Genes: WP_039721456.1

94. DTDP-4-dehydrorhamnose 3,5-epimerase, EC 5.1.3.13
   DTDP-4-dehydro-6-deoxy-D-glucose -> DTDP-4-dehydro-6-deoxy-L-mannose  (cytosol)
   Genes: WP_039721196.1

95. DTDP-4-dehydrorhamnose reductase, EC 1.1.1.133
   DTDP-4-dehydro-6-deoxy-L-mannose + H+ + NADPH -> DTDP-L-rhamnose + NADP+  (cytosol)
   Genes: WP_039721527.1

96. Mannose-1-phosphate guanylyltransferase (GDP), EC 2.7.7.22
   GDP + H+ + D-Mannose 1-phosphate -> GDP-D-mannose + Phosphate  (cytosol)
   Genes: WP_039721261.1

97. Murein D,D-carboxypeptidase (murein5px4p) (periplasm), EC 3.4.16.4
   H2O + Two disacharide linked murein units, pentapeptide crosslinked tetrapeptide (A2pm->D-ala) (middle of chain) -> D-Alanine + Two disacharide linked murein units, tetrapeptide corsslinked tetrapeptide (A2pm->D-ala) (middle of chain)  (extracellular space)
   Genes: WP_039721791.1

98. Murein D,D-carboxypeptidase (murein5px4px4p) (periplasm), EC 3.4.16.4
   H2O + Three disacharide linked murein units (pentapeptide crosslinked tetrapeptide (A2pm->D-ala) tetrapeptide corsslinked tetrapeptide (A2pm->D-ala)) (middle of chain) -> D-Alanine + Three disacharide linked murein units (tetrapeptide crosslinked tetrapeptide (A2pm->D-ala) & tetrapeptide corsslinked tetrapeptide (A2pm->D-ala)) (middle of chain)  (extracellular space)
   Genes: WP_039721791.1

99. Murein D,D-carboxypeptidase (murein5p5p) (periplasm), EC 3.4.16.4
   H2O + Two linked disacharide pentapeptide murein units (uncrosslinked, middle of chain) -> D-Alanine + Two linked disacharide pentapeptide and tetrapeptide murein units (uncrosslinked, middle of chain)  (extracellular space)
   Genes: WP_039721791.1

100. Murein D,D-carboxypeptidase (murein5p4p) (periplasm), EC 3.4.16.4
   H2O + Two linked disacharide pentapeptide and tetrapeptide murein units (uncrosslinked, middle of chain) -> D-Alanine + Two linked disacharide tetrapeptide murein units (uncrosslinked, middle of chain)  (extracellular space)
   Genes: WP_039721791.1

101. Murein D,D-carboxypeptidase (murein5p3p) (periplasm), EC 3.4.16.4
   H2O + Two linked disacharide pentapeptide and tripeptide murein units (uncrosslinked, middle of chain) -> D-Alanine + Two linked disacharide tetrapeptide and tripeptide murein units (uncrosslinked, middle of chain)  (extracellular space)
   Genes: WP_039721791.1

102. Myo-inositol 1-phosphatase, EC 3.1.3.25
   H2O + 1D-myo-Inositol 1-phosphate -> Myo-Inositol + Phosphate  (cytosol)
   Genes: WP_039722137.1

103. O-antigen Acetyl-Transferase
   Acetyl-CoA + Undecaprenyl diphosphate galactose-rhamnose-mannose-abequose -> CoA + Undecaprenyl diphosphate galactose-rhamnose-mannose-abequose-acetyl  (cytosol)

104. Phosphoglucosamine mutase, EC 5.4.2.10
   D-Glucosamine 1-phosphate <-> D-Glucosamine 6-phosphate  (cytosol)
   Genes: WP_039721889.1

105. Undecaprenyl-diphosphatase
   H2O + Undecaprenyl diphosphate -> H+ + Phosphate + Undecaprenyl phosphate  (cytosol)
   Genes: WP_039721792.1

106. Undecaprenyl phosphate 4-amino-4-deoxy L-arabinose synthase
   Undecaprenyl phosphate + Uridine 5''-diphospho-{beta}-4-deoxy-4-amino-L-arabinose -> Undecaprenyl phosphate-4-amino-4-deoxy-L-arabinose + UDP  (cytosol)
   Genes: WP_039721788.1

107. UDPglucose 6-dehydrogenase, EC 1.1.1.22
   H2O + 2 NAD+ + UDPglucose -> 3 H+ + 2 NADH + UDP-D-glucuronate  (cytosol)
   Genes: WP_039721517.1